Adenosylcobalamin biosynthesis in Nitratireductor pacificus pht-3B

Class: Cofactor biosynthesis. Proteins placed by automatic annotation (unreviewed entries).

Sub-pathway: cob(II)yrinate a,c-diamide from precorrin-2 (aerobic route)
Step 9 of 10: hydrogenobyrinic acid a,c-diamide synthase (glutamine-hydrolyzing) (EC 6.3.5.9). Genes: cobB (NA2_07649, K2N558)
  hydrogenobyrinate + 2 L-glutamine + 2 ATP + 2 H2O = hydrogenobyrinate a,c-diamide + 2 L-glutamate + 2 ADP + 2 phosphate + 2 H(+) [RHEA:12544]

Sub-pathway: adenosylcobalamin from cob(II)yrinate a,c-diamide
Step 2 of 7: corrinoid adenosyltransferase (EC 2.5.1.17). Genes: NA2_07729 (K2LNL8), NA2_16068 (K2MKK7)
  2 cob(II)yrinate a,c diamide + reduced [electron-transfer flavoprotein] + 2 ATP = 2 adenosylcob(III)yrinate a,c-diamide + 2 triphosphate + oxidized [electron-transfer flavoprotein] + 3 H(+) [RHEA:11528]
  2 cob(II)alamin + reduced [electron-transfer flavoprotein] + 2 ATP = 2 adenosylcob(III)alamin + 2 triphosphate + oxidized [electron-transfer flavoprotein] + 3 H(+) [RHEA:28671]
Step 5 of 7: adenosylcobinamide-phosphate guanylyltransferase (EC 2.7.7.62); adenosylcobinamide kinase (EC 2.7.1.156). Genes: NA2_07724 (K2N568)
  adenosylcob(III)inamide phosphate + GTP + H(+) = adenosylcob(III)inamide-GDP + diphosphate [RHEA:22712]
  adenosylcob(III)inamide + ATP = adenosylcob(III)inamide phosphate + ADP + H(+) [RHEA:15769]
  adenosylcob(III)inamide + GTP = adenosylcob(III)inamide phosphate + GDP + H(+) [RHEA:15765]
Step 7 of 7: adenosylcobinamide-GDP ribazoletransferase (EC 2.7.8.26). Genes: cobS (NA2_07644, K2MPT1)
  alpha-ribazole 5'-phosphate + adenosylcob(III)inamide-GDP = adenosylcob(III)alamin 5'-phosphate + GMP + H(+) [RHEA:23560]
  alpha-ribazole + adenosylcob(III)inamide-GDP = adenosylcob(III)alamin + GMP + H(+) [RHEA:16049]

Not placed at a step:
Member: threonine-phosphate decarboxylase (EC 4.1.1.81). Genes: NA2_07739 (K2MB27)
  O-phospho-L-threonine + H(+) = (R)-1-aminopropan-2-yl phosphate + CO2 [RHEA:11492]
Other members. Genes: NA2_07679 (K2LNK9), cobQ (NA2_07192, K2LPS2), cobH (NA2_07689, K2MB19), NA2_07659 (K2MF56), NA2_07684 (K2MF63), cobD (NA2_07734, K2MF75), NA2_07669 (K2MPT7), NA2_07674 (K2N561)
